Peptidoglycan biosynthesis in Aquitalea magnusonii

Class: Cell wall biogenesis. Proteins placed by automatic annotation (unreviewed entries).

Member: D-alanine--D-alanine ligase (EC 6.3.2.4). Genes: ddl (DFR38_103162, A0A318JIS3), ddl (DLM_4198, A0A3G9GPZ2)
  2 D-alanine + ATP = D-alanyl-D-alanine + ADP + phosphate + H(+) [RHEA:11224]
Member: UDP-N-acetylmuramate dehydrogenase (EC 1.3.1.98). Genes: murB (DFR38_105201, A0A318JG03), murB (DLM_0646, A0A3G9GC41)
  UDP-N-acetyl-alpha-D-muramate + NADP(+) = UDP-N-acetyl-3-O-(1-carboxyvinyl)-alpha-D-glucosamine + NADPH + H(+) [RHEA:12248]
Member: glutamate racemase (EC 5.1.1.3). Genes: murI (DFR38_112147, A0A318J8Y9), murI (DLM_0423, A0A3G9G9E9)
  L-glutamate = D-glutamate [RHEA:12813]
Member: UDP-N-acetylmuramoyl-L-alanine--D-glutamate ligase (EC 6.3.2.9). Genes: murD (DFR38_103166, A0A318JMS0), murD (DLM_4194, A0A3G9GVF0)
  UDP-N-acetyl-alpha-D-muramoyl-L-alanine + D-glutamate + ATP = UDP-N-acetyl-alpha-D-muramoyl-L-alanyl-D-glutamate + ADP + phosphate + H(+) [RHEA:16429]
Member: UDP-N-acetylglucosamine 1-carboxyvinyltransferase (EC 2.5.1.7). Genes: murA (DFR38_13023, A0A318IUK1), murA (DLM_4481, A0A3G9GL69)
  phosphoenolpyruvate + UDP-N-acetyl-alpha-D-glucosamine = UDP-N-acetyl-3-O-(1-carboxyvinyl)-alpha-D-glucosamine + phosphate [RHEA:18681]
Member: UDP-N-acetylmuramate--L-alanine ligase (EC 6.3.2.8). Genes: murC (DFR38_103163, A0A318JPI0), murC (DLM_4197, A0A3G9GIN9)
  UDP-N-acetyl-alpha-D-muramate + L-alanine + ATP = UDP-N-acetyl-alpha-D-muramoyl-L-alanine + ADP + phosphate + H(+) [RHEA:23372]
Member: UDP-N-acetylmuramoyl-L-alanyl-D-glutamate--2,6-diaminopimelate ligase (EC 6.3.2.13). Genes: murE (DFR38_103169, A0A318JHD1), murE (DLM_4191, A0A3G9GK80)
  UDP-N-acetyl-alpha-D-muramoyl-L-alanyl-D-glutamate + meso-2,6-diaminopimelate + ATP = UDP-N-acetyl-alpha-D-muramoyl-L-alanyl-gamma-D-glutamyl-meso-2,6-diaminopimelate + ADP + phosphate + H(+) [RHEA:23676]
Member: peptidoglycan glycosyltransferase (EC 2.4.99.28). Genes: ftsW (DLM_4195, A0A0F3KFF8), mtgA (DFR38_11599, A0A318J9Q8), DFR38_11057 (A0A318JFH8), mrdB (DFR38_103181, A0A318JXC5), ftsW (DFR38_103165, A0A318K716), mtgA (DLM_3077, A0A3G9GGR9), DLM_3528 (A0A3G9GIB5), mrdB (DLM_4178, A0A3G9GPV8)
  [GlcNAc-(1->4)-Mur2Ac(oyl-L-Ala-gamma-D-Glu-L-Lys-D-Ala-D-Ala)](n)-di-trans,octa-cis-undecaprenyl diphosphate + beta-D-GlcNAc-(1->4)-Mur2Ac(oyl-L-Ala-gamma-D-Glu-L-Lys-D-Ala-D-Ala)-di-trans,octa-cis-undecaprenyl diphosphate = [GlcNAc-(1->4)-Mur2Ac(oyl-L-Ala-gamma-D-Glu-L-Lys-D-Ala-D-Ala)](n+1)-di-trans,octa-cis-undecaprenyl diphosphate + di-trans,octa-cis-undecaprenyl diphosphate + H(+) [RHEA:23708]
Member: UDP-N-acetylmuramoyl-tripeptide--D-alanyl-D-alanine ligase (EC 6.3.2.10). Genes: murF (DFR38_103168, A0A318JKD9), murF (DLM_4192, A0A3G9GJP7)
  D-alanyl-D-alanine + UDP-N-acetyl-alpha-D-muramoyl-L-alanyl-gamma-D-glutamyl-meso-2,6-diaminopimelate + ATP = UDP-N-acetyl-alpha-D-muramoyl-L-alanyl-gamma-D-glutamyl-meso-2,6-diaminopimeloyl-D-alanyl-D-alanine + ADP + phosphate + H(+) [RHEA:28374]
Member: phospho-N-acetylmuramoyl-pentapeptide-transferase (EC 2.7.8.13). Genes: mraY (DFR38_103167, A0A318JKG3), mraY (DLM_4193, A0A3G9GWL0)
  UDP-N-acetyl-alpha-D-muramoyl-L-alanyl-gamma-D-glutamyl-meso-2,6-diaminopimeloyl-D-alanyl-D-alanine + di-trans,octa-cis-undecaprenyl phosphate = di-trans,octa-cis-undecaprenyl diphospho-N-acetyl-alpha-D-muramoyl-L-alanyl-D-glutamyl-meso-2,6-diaminopimeloyl-D-alanyl-D-alanine + UMP [RHEA:28386]
Member: undecaprenyldiphospho-muramoylpentapeptide beta-N-acetylglucosaminyltransferase (EC 2.4.1.227). Genes: murG (DFR38_103164, A0A318JP71), murG (DLM_4196, A0A3G9GMY5)
  di-trans,octa-cis-undecaprenyl diphospho-N-acetyl-alpha-D-muramoyl-L-alanyl-D-glutamyl-meso-2,6-diaminopimeloyl-D-alanyl-D-alanine + UDP-N-acetyl-alpha-D-glucosamine = di-trans,octa-cis-undecaprenyl diphospho-[N-acetyl-alpha-D-glucosaminyl-(1->4)]-N-acetyl-alpha-D-muramoyl-L-alanyl-D-glutamyl-meso-2,6-diaminopimeloyl-D-alanyl-D-alanine + UDP + H(+) [RHEA:31227]
Other members. Genes: DFR38_13126 (A0A318J4Q6), murJ (DFR38_12410, A0A318J5Q9), DFR38_10146 (A0A318JM53), ftsI (DFR38_103170, A0A318JNM2), mrdA (DFR38_103180, A0A318JNM7), DFR38_105101 (A0A318JVP9), DLM_0748 (A0A3G9G8U3), DLM_1732 (A0A3G9GFC7), DLM_2922 (A0A3G9GI49), ftsI (DLM_4190, A0A3G9GM14), murJ (DLM_3189, A0A3G9GP60), mrdA (DLM_4179, A0A3G9GQP1)
